Anp32e
Organism: Mus musculus (translated from human by orthology)
Evidence: text mining, prediction, high-throughput screens or automatic expansion of pathway diagrams; not curated as such by hand
Identifier: P97822
Protein name: Acidic leucine-rich nuclear phosphoprotein 32 family member E

Text-mined or predicted regulation:
Transcription factors without a cited paper, each regulates transcription of Anp32e: Brf2, Cebpz, E2f1, E2f4, Esr2, Kmt2a, Mbd3, Znf318 [ReMap, DoRothEA confidence D]; Ctcf, Egr1, Foxa1, Gata3, Hnf4a, Stat1, Tfap2c [PAZAR, DoRothEA confidence D]; Ets1 [ARACNe-GTEx, PAZAR, DoRothEA confidence D]; Fos [ENCODE-proximal, PAZAR, DoRothEA confidence D]; Irf3 [ENCODE-proximal, ReMap, DoRothEA confidence D]; Nfkb1, Nfya, Nfyb, Sp1, Tbp [ENCODE-proximal]; Tfdp1 [JASPAR, ReMap, DoRothEA confidence C]